MapMan bin: Cell cycle organisation > organellar DNA replication > RNA primer removal > plastidial RNA exonuclease
Species: Anthoceros agrestis
Database: MapMan bin assignment (PLAZA 5.0)
Identifier: 13.5.6.1
Parent bin: Cell cycle organisation > organellar DNA replication > RNA primer removal

Genes assigned to this bin (1):
- AagrBONN_evm.TU.Sc2ySwM_344.1289
